Organism: Streptococcus massiliensis. Proteins placed by automatic annotation (unreviewed entries).

Sub-pathway: D-tagatose 6-phosphate from D-galactose 6-phosphate
Step 1 of 1: galactose-6-phosphate isomerase (EC 5.3.1.26). Genes: lacB.1 (NCTC13765_01431, A0A380L050)
  aldehydo-D-galactose 6-phosphate = keto-D-tagatose 6-phosphate [RHEA:13033]

Pathway: D-galactose 6-phosphate degradation (carbohydrate metabolism) in Streptococcus massiliensis.
